Nitrogen metabolism in Gossypium gossypioides

Class: Energy metabolism. Proteins placed by automatic annotation (unreviewed entries).

Member: glutamate synthase (NADH) (EC 1.4.1.14). Genes: Gogos_007097 (A0A7J9C7L5)
  2 L-glutamate + NAD(+) = L-glutamine + 2-oxoglutarate + NADH + H(+) [RHEA:13753]
Other members. Genes: Gogos_007097 (A0A7J9C7P4)
